# Multi-process regulation > ppGpp (hyperphosphorylated guanylate) signalling

Organism: Zea mays
Source: MapMan bin assignment (MapMan store resource 537)

Multi-process regulation > ppGpp (hyperphosphorylated guanylate) signalling > ppGpp synthetase (CRSH) (1):
- LOC100273011 (putative GTP diphosphokinase CRSH chloroplastic)

Multi-process regulation > ppGpp (hyperphosphorylated guanylate) signalling > bifunctional ppGpp synthetase and hydrolase (RSH) (4):
LOC109944053, LOC103632825, LOC103643236, LOC103633415

Multi-process regulation > ppGpp (hyperphosphorylated guanylate) signalling > ppGpp hydrolase (RSH1) (5):
Zm00001d048179, LOC103640318, LOC103634629, Zm00001d052381, Zm00001d036896

Identifier: 27.13
Parent bin: Multi-process regulation
Child terms with annotated genes: Multi-process regulation > ppGpp (hyperphosphorylated guanylate) signalling > ppGpp synthetase (CRSH) (1); Multi-process regulation > ppGpp (hyperphosphorylated guanylate) signalling > bifunctional ppGpp synthetase and hydrolase (RSH) (4); Multi-process regulation > ppGpp (hyperphosphorylated guanylate) signalling > ppGpp hydrolase (RSH1) (5)
